A KEGG organism pathway
Organism: Adhaeribacter swui (Prokaryotes > Bacteria > Bacteroidota > Adhaeribacter)
Projected from a reference pathway through KEGG orthologs, so not all of it need apply to this organism.

[Reaction sequence 1]
Step 1: L-Serine + L-Homocysteine => L-Cystathionine. L-Serine + L-Homocysteine <=> L-Cystathionine + H2O (R01290, EC 4.2.1.22). Catalysed by cystathionine beta-synthase: HUW51_23780.
Step 2: L-Cystathionine => L-Cysteine. L-Cystathionine + H2O <=> L-Cysteine + Ammonia + 2-Oxobutanoate (R01001, EC 4.4.1.1). Catalysed by cystathionine gamma-lyase: HUW51_10310.

[Reaction sequence 2 (genes listed for only part of it)]
Step 1: L-Methionine => S-Adenosyl-L-methionine. Orthophosphate + Diphosphate + S-Adenosyl-L-methionine <=> ATP + L-Methionine + H2O (R00177, EC 2.5.1.6). Catalysed by S-adenosylmethionine synthetase: HUW51_10595.
Step 2: S-Adenosyl-L-methionine => S-Adenosyl-L-homocysteine. Reaction R04858. No gene is listed for this step.
Step 3: S-Adenosyl-L-homocysteine => L-Homocysteine. S-Adenosyl-L-homocysteine + H2O <=> Adenosine + L-Homocysteine (R00192, EC 3.13.2.1). Catalysed by adenosylhomocysteinase: HUW51_03565.
Step 4: L-Serine + L-Homocysteine => L-Cystathionine. Reaction R01290 (HUW51_23780), as in step 1 of reaction sequence 1.

[Reaction sequence 3 (genes listed for only part of it)]
Step 1: Tetrahydrofolate <=> 5,10-Methylenetetrahydrofolate. 5,10-Methylenetetrahydrofolate + Glycine + H2O <=> Tetrahydrofolate + L-Serine (R00945, EC 2.1.2.1). Catalysed by glycine hydroxymethyltransferase: HUW51_07625.
Step 2: 5,10-Methylenetetrahydrofolate <=> 5,10-Methenyltetrahydrofolate. 5,10-Methylenetetrahydrofolate + NADP+ <=> 5,10-Methenyltetrahydrofolate + NADPH (R01220, EC 1.5.1.5). Catalysed by methylenetetrahydrofolate dehydrogenase (NADP+) / methenyltetrahydrofolate cyclohydrolase: HUW51_23250.
Step 3: 5,10-Methenyltetrahydrofolate <=> 10-Formyltetrahydrofolate. 5,10-Methenyltetrahydrofolate + H2O <=> 10-Formyltetrahydrofolate + H+ (R01655, EC 3.5.4.9). Catalysed by methylenetetrahydrofolate dehydrogenase (NADP+) / methenyltetrahydrofolate cyclohydrolase: HUW51_23250.
Step 4: 10-Formyltetrahydrofolate <=> Tetrahydrofolate. Reaction R00943. No gene is listed for this step.

[Further reactions]
- 5-Methyltetrahydrofolate <=> Tetrahydrofolate. 5-Methyltetrahydrofolate + L-Homocysteine <=> Tetrahydrofolate + L-Methionine (R00946, EC 2.1.1.13). Catalysed by 5-methyltetrahydrofolate--homocysteine methyltransferase: metH (HUW51_09680).
- Tetrahydrofolate <=> 5,10-Methylenetetrahydrofolate. [Protein]-S8-aminomethyldihydrolipoyllysine + Tetrahydrofolate <=> Dihydrolipoylprotein + 5,10-Methylenetetrahydrofolate + Ammonia (R04125, EC 2.1.2.10). Catalysed by glycine cleavage system T protein (aminomethyltransferase): gcvT (HUW51_19980).
- 5,10-Methylenetetrahydrofolate <=> Dihydrofolate. dUMP + 5,10-Methylenetetrahydrofolate <=> Dihydrofolate + dTMP (R02101, EC 2.1.1.45). Catalysed by thymidylate synthase: HUW51_21715.
- Dihydrofolate <=> Tetrahydrofolate. Tetrahydrofolate + NAD+ <=> Dihydrofolate + NADH + H+ (R00936, EC 1.5.1.3). Catalysed by dihydrofolate reductase: HUW51_19865.
- Dihydrofolate <=> Tetrahydrofolate. Tetrahydrofolate + NADP+ <=> Dihydrofolate + NADPH + H+ (R00939, EC 1.5.1.3). Catalysed by dihydrofolate reductase: HUW51_19865.
- 5,10-Methylenetetrahydrofolate => 5-Methyltetrahydrofolate. 5-Methyltetrahydrofolate + NAD+ <=> 5,10-Methylenetetrahydrofolate + NADH + H+ (R07168, EC 1.5.1.54). Catalysed by methylenetetrahydrofolate reductase (NADH): metF (HUW51_09675).
- 5,10-Methenyltetrahydrofolate => Folinic acid. Folinic acid <=> 5,10-Methenyltetrahydrofolate + H2O (R02300, EC 2.1.2.10). Catalysed by glycine cleavage system T protein (aminomethyltransferase): gcvT.
- Folinic acid => 5,10-Methenyltetrahydrofolate. ATP + Folinic acid + H+ <=> ADP + Orthophosphate + 5,10-Methenyltetrahydrofolate (R02301, EC 6.3.3.2). Catalysed by 5-formyltetrahydrofolate cyclo-ligase: HUW51_04670.
- 5,10-Methenyltetrahydrofolate => Tetrahydrofolate. 5'-Phosphoribosylglycinamide + 5,10-Methenyltetrahydrofolate + H2O <=> 5'-Phosphoribosyl-N-formylglycinamide + Tetrahydrofolate (R04326, EC 2.1.2.2). Catalysed by phosphoribosylglycinamide formyltransferase 1: purN (HUW51_09370).
- 10-Formyltetrahydrofolate => Tetrahydrofolate. 10-Formyltetrahydrofolate + H2O <=> Formate + Tetrahydrofolate (R00944, EC 3.5.1.10). Catalysed by formyltetrahydrofolate deformylase: purU (HUW51_03485).
- 10-Formyltetrahydrofolate <=> Tetrahydrofolate. 10-Formyltetrahydrofolate + 5'-Phosphoribosylglycinamide <=> Tetrahydrofolate + 5'-Phosphoribosyl-N-formylglycinamide (R04325, EC 2.1.2.2). Catalysed by phosphoribosylglycinamide formyltransferase 1: purN.
- 10-Formyltetrahydrofolate <=> Tetrahydrofolate. 10-Formyltetrahydrofolate + 1-(5'-Phosphoribosyl)-5-amino-4-imidazolecarboxamide <=> Tetrahydrofolate + 1-(5'-Phosphoribosyl)-5-formamido-4-imidazolecarboxamide (R04560, EC 2.1.2.3). Catalysed by phosphoribosylaminoimidazolecarboxamide formyltransferase / IMP cyclohydrolase: purH (HUW51_09375).
- Folate => Tetrahydrofolate. Tetrahydrofolate + 2 NAD+ <=> Folate + 2 NADH + 2 H+ (R00937, EC 1.5.1.3). Catalysed by dihydrofolate reductase: HUW51_19865.
- Folate => Tetrahydrofolate. Tetrahydrofolate + 2 NADP+ <=> Folate + 2 NADPH + 2 H+ (R00940, EC 1.5.1.3). Catalysed by dihydrofolate reductase: HUW51_19865.
- Folate <=> Dihydrofolate. Dihydrofolate + NAD+ <=> Folate + NADH + H+ (R02235, EC 1.5.1.3). Catalysed by dihydrofolate reductase: HUW51_19865.
- Folate <=> Dihydrofolate. Dihydrofolate + NADP+ <=> Folate + NADPH + H+ (R02236, EC 1.5.1.3). Catalysed by dihydrofolate reductase: HUW51_19865.

[Other genes on the map]
- gcvP (HUW51_24410): aminomethyl-transferring glycine dehydrogenase [K00281; EC 1.4.4.2]
- lpdA (HUW51_02295): dihydrolipoyl dehydrogenase [K00382; EC 1.8.1.4]
- lpdA (HUW51_12785): dihydrolipoyl dehydrogenase [K00382; EC 1.8.1.4]
- gcvH (HUW51_02835): glycine cleavage system protein GcvH [K02437]

This pathway is One carbon pool by folate - Adhaeribacter swui.
KEGG pathway aswu00670
Class: Metabolism > Metabolism of cofactors and vitamins

[Modules complete in this genome]
- Cysteine biosynthesis, homocysteine + serine => cysteine (M00338)
- Glycine cleavage system (M00621)
